Glycerophospholipid metabolism in Alistipes indistinctus YIT 12060
Subsystem of AGORA2 Alistipes indistinctus YIT 12060, a genome-scale metabolic model of Alistipes indistinctus YIT 12060, version 2.01. It holds 148 reactions and 16 genes.

reaction | equation | compartment | EC | gene rule | PMID
S-adenosylhomocysteine nucleosidase | S-Adenosyl-L-homocysteine + H2O → Adenine + S-Ribosyl-L-homocysteine | cytosol | 3.2.2.9 | - | -
14-methyl-hexa-decanoyl-ACP[acyl-carrier-protein] transferase | 14-methyl-hexa-decanoyl-ACP + CoA ⇌ acyl carrier protein + fa12coa,Anteiso-C17:0 CoA Anteisoheptadecanoyl-CoA | cytosol | 2.3.1.180 | g.27472.CDS.1203 | -
2-methylbutanoyl-CoA[acyl-carrier-protein] transferase | 2-methylbutanoyl-CoA(4-) + acyl carrier protein ⇌ 2-methylbutanoyl-ACP,2-methylbutyryl-ACP + CoA | cytosol | 2.3.1.180 | g.27472.CDS.1203 | -
12-methyl-tetra-decanoyl-ACP[acyl-carrier-protein] transferase | 12-methyl-tetra-decanoyl-ACP + CoA ⇌ acyl carrier protein + fa4coa,Anteiso-C15:0 CoA Anteisopentadecanoyl-CoA | cytosol | 2.3.1.180 | g.27472.CDS.1203 | -
2-methylpropionyl-CoA[acyl-carrier-protein] transferase | acyl carrier protein + isobutyryl-CoA(4-) ⇌ 2-methylpropionyl-ACP,isobutyryl-ACP + CoA | cytosol | 2.3.1.180 | g.27472.CDS.1203 | -
14-methyl-pentadecanoyl-ACP[acyl-carrier-protein] transferase | 14-methyl-pentadecanoyl-ACP + CoA ⇌ acyl carrier protein + fa6coa,Iso-C16:0 CoA Isohexadecanoyl-CoA | cytosol | 2.3.1.180 | g.27472.CDS.1203 | -
15-methyl-hexa-decanoyl-ACP[acyl-carrier-protein] transferase | 15-methyl-hexa-decanoyl-ACP + CoA ⇌ acyl carrier protein + fa11coa, Iso-C17:0 CoA Isoheptadecanoyl-CoA | cytosol | 2.3.1.180 | g.27472.CDS.1203 | -
13-methyl-tetra-decanoyl-ACP[acyl-carrier-protein] transferase | 13-methyl-tetra-decanoyl-ACP + CoA ⇌ acyl carrier protein + fa3coa,Iso-C15:0 CoA Isopentadecanoyl-CoA | cytosol | 2.3.1.180 | g.27472.CDS.1203 | -
12-methyl-tridecanoyl-ACP[acyl-carrier-protein] transferase | 12-methyl-tridecanoyl-ACP + CoA ⇌ acyl carrier protein + fa1coa,Iso-C14:0 CoA Isotetradecanoyl-CoA | cytosol | 2.3.1.180 | g.27472.CDS.1203 | -
3-methylbutanoyl-CoA[acyl-carrier-protein] transferase | acyl carrier protein + Isovaleryl-CoA ⇌ 3-methylbutanoyl-ACP,isovaleryl-ACP + CoA | cytosol | 2.3.1.180 | g.27472.CDS.1203 | -
hexadecanoyl-ACP[acyl-carrier-protein] transferase | CoA + Palmitoyl-ACP (n-C16:0ACP) ⇌ acyl carrier protein + Palmitoyl-CoA (n-C16:0CoA) | cytosol | 2.3.1.180 | g.27472.CDS.1203 | -
stearyl-ACP[acyl-carrier-protein] transferase | CoA + Octadecanoyl-ACP (n-C18:0ACP) ⇌ acyl carrier protein + Stearoyl-CoA (n-C18:0CoA) | cytosol | 2.3.1.180 | g.27472.CDS.1203 | -
tetradecanoyl-ACP[acyl-carrier-protein] transferase | CoA + Myristoyl-ACP (n-C14:0ACP) ⇌ acyl carrier protein + Tetradecanoyl-CoA (n-C14:0CoA) | cytosol | 2.3.1.180 | g.27472.CDS.1203 | -
myristoyl-1-acylglycerol-3-phosphate O-acyltransferase | 1-tetradecanoyl-sn-glycerol 3-phosphate + Tetradecanoyl-CoA (n-C14:0CoA) → CoA + 1,2-ditetradecanoyl-sn-glycerol 3-phosphate | cytosol | 2.3.1.51 | g.27472.CDS.1132 | -
CDP-diacylglycerol synthetase (n-C14:0) | CTP + H+ + 1,2-ditetradecanoyl-sn-glycerol 3-phosphate → CDP-1,2-ditetradecanoylglycerol + Diphosphate | cytosol | 2.7.7.41 | g.27472.CDS.1192 | -
Phosphatidylserine syntase (n-C14:0) | CDP-1,2-ditetradecanoylglycerol + L-serine → CMP + H+ + phosphatidylserine (ditetradecanoyl, n-C14:0) | cytosol | 2.7.8.8 | g.27472.CDS.783 | -
Phosphatidylserine decarboxylase (n-C14:0) | H+ + phosphatidylserine (ditetradecanoyl, n-C14:0) → CO2 + phosphatidylethanolamine (ditetradecanoyl, n-C14:0) | cytosol | 4.1.1.65 | g.27472.CDS.1364 | -
stearoyl-1-acylglycerol-3-phosphate O-acyltransferase | 1-octadecanoyl-sn-glycerol 3-phosphate + Stearoyl-CoA (n-C18:0CoA) → CoA + 1,2-dioctadecanoyl-sn-glycerol 3-phosphate | cytosol | 2.3.1.51 | g.27472.CDS.1132 | -
CDP-diacylglycerol synthetase (n-C18:0) | CTP + H+ + 1,2-dioctadecanoyl-sn-glycerol 3-phosphate → CDP-1,2-dioctadecanoylglycerol + Diphosphate | cytosol | 2.7.7.41 | g.27472.CDS.1192 | -
Phosphatidylglycerol synthase (n-C18:0) | CDP-1,2-dioctadecanoylglycerol + Glycerol 3-phosphate → CMP + H+ + Phosphatidylglycerophosphate (dioctadecanoyl, n-C18:0) | cytosol | 2.7.8.5 | - | -
phosphatidylglycerol phosphate phosphatase (n-C18:0) | H2O + Phosphatidylglycerophosphate (dioctadecanoyl, n-C18:0) → Phosphatidylglycerol (dioctadecanoyl, n-C18:0) + phosphate | cytosol | 3.1.3.27 | - | -
stearoyl-cardiolipin synthase | 2 Phosphatidylglycerol (dioctadecanoyl, n-C18:0) ⇌ cardiolipin (tetraoctadecanoyl, n-C18:0) + Glycerol | cytosol | 2.7.8.- | g.27472.CDS.1926 | -
myristoyl-cardiolipin synthase | 2 Phosphatidylglycerol (ditetradecanoyl, n-C14:0) ⇌ cardiolipin (tetratetradecanoyl, n-C14:0) + Glycerol | cytosol | 2.7.8.- | g.27472.CDS.1926 | -
palmitoyl-cardiolipin synthase | 2 Phosphatidylglycerol (dihexadecanoyl, n-C16:0) ⇌ cardiolipin (tetrahexadecanoyl, n-C16:0) + Glycerol | cytosol | 2.7.8.- | g.27472.CDS.1926 | -
anteisopentadecanoyl-cardiolipin synthase | 2 Phosphatidylglycerol (12-methyl-tetradecanoyl, anteiso-C15) ⇌ cardiolipin (12-methyl-tetradecanoyl, anteiso-C15) + Glycerol | cytosol | 2.7.8.- | g.27472.CDS.1926 | -
anteisoheptadecanoyl-cardiolipin synthase | 2 Phosphatidylglycerol (14-methyl-hexadecanoyl, anteiso-C17) ⇌ cardiolipin (14-methyl-hexadecanoyl, anteiso-C17) + Glycerol | cytosol | 2.7.8.- | g.27472.CDS.1926 | -
isotetradecanoyl-cardiolipin synthase | 2 Phosphatidylglycerol (12-methyltridecanoyl, iso-C14) ⇌ cardiolipin (12-methyl-tridecanoyl, iso-C14) + Glycerol | cytosol | 2.7.8.- | g.27472.CDS.1926 | -
isopentadecanoyl-cardiolipin synthase | 2 Phosphatidylglycerol (13-methyltetradecanoyl, iso-C15) ⇌ cardiolipin (13-methyl-tetradecanoyl, iso-C15) + Glycerol | cytosol | 2.7.8.- | g.27472.CDS.1926 | -
isohexadecanoyl-cardiolipin synthase | 2 Phosphatidylglycerol (14-methylpentadecanoyl, iso-C16) ⇌ cardiolipin (14-methyl-pentadecanoyl, iso-C16) + Glycerol | cytosol | 2.7.8.- | g.27472.CDS.1926 | -
isoheptadecanoyl-cardiolipin synthase | 2 Phosphatidylglycerol (15-methyl-hexadecanoyl, iso-C17) ⇌ cardiolipin (15-methyl-hexadecanoyl, iso-C17) + Glycerol | cytosol | 2.7.8.- | g.27472.CDS.1926 | -
Glycerol Kinase | ATP + Glycerol → ADP + Glycerol 3-phosphate + H+ | cytosol | 2.7.1.30 | - | -
glycerol-3-phosphate acyltransferase (C12:0) | Dodecanoyl-ACP (n-C12:0ACP) + Glycerol 3-phosphate → 1-acyl-sn-glycerol 3-phosphate(2-) + acyl carrier protein | cytosol | 2.3.1.15 | g.27472.CDS.1509 and g.27472.CDS.1886 | -
1-tetradecanoyl-sn-glycerol 3-phosphate O-acyltransferase (n-C12:0) | 1-acyl-sn-glycerol 3-phosphate(2-) + Dodecanoyl-ACP (n-C12:0ACP) → acyl carrier protein + 1,2-didodecanoyl-sn-glycerol 3-phosphate | cytosol | 2.3.1.51 | g.27472.CDS.1132 | -
CDP-diacylglycerol synthetase (n-C12:0) | CTP + H+ + 1,2-didodecanoyl-sn-glycerol 3-phosphate → CDP-1,2-didodecanoylglycerol + Diphosphate | cytosol | 2.7.7.41 | g.27472.CDS.1192 | -
Phosphatidylserine syntase (n-C12:0) | CDP-1,2-didodecanoylglycerol + L-serine → CMP + H+ + phosphatidylserine (didodecanoyl, n-C12:0) | cytosol | 2.7.8.8 | g.27472.CDS.783 | -
Phosphatidylserine decarboxylase (n-C12:0) | H+ + phosphatidylserine (didodecanoyl, n-C12:0) → CO2 + phosphatidylethanolamine (didodecanoyl, n-C12:0) | cytosol | 4.1.1.65 | g.27472.CDS.1364 | -
Lysophospholipase L1 (2-acylglycerophosphotidate, n-C12:0) | 1-acyl-sn-glycerol 3-phosphate(2-) + H2O → laurate + Glycerol 3-phosphate + H+ | cytosol | 3.1.1.5 | g.27472.CDS.2376 | -
glycerol-3-phosphate acyltransferase (C14:0) | Glycerol 3-phosphate + Myristoyl-ACP (n-C14:0ACP) → 1-tetradecanoyl-sn-glycerol 3-phosphate + acyl carrier protein | cytosol | 2.3.1.15 | g.27472.CDS.1509 and g.27472.CDS.1886 | -
1-tetradecanoyl-sn-glycerol 3-phosphate O-acyltransferase (n-C14:0) | 1-tetradecanoyl-sn-glycerol 3-phosphate + Myristoyl-ACP (n-C14:0ACP) → acyl carrier protein + 1,2-ditetradecanoyl-sn-glycerol 3-phosphate | cytosol | 2.3.1.51 | g.27472.CDS.1132 | -
Lysophospholipase L1 (2-acylglycerophosphotidate, n-C14:0) | 1-tetradecanoyl-sn-glycerol 3-phosphate + H2O → Glycerol 3-phosphate + H+ + tetradecanoate (n-C14:0) | cytosol | 3.1.1.5 | g.27472.CDS.2376 | -
glycerol-3-phosphate acyltransferase (C14:1) | Glycerol 3-phosphate + cis-tetradec-7-enoyl-[acyl-carrier protein] (n-C14:1) → 1-tetradec-7-enoyl-sn-glycerol 3-phosphate + acyl carrier protein | cytosol | 2.3.1.15 | g.27472.CDS.1509 and g.27472.CDS.1886 | -
1-tetradec-7-enoyl-sn-glycerol 3-phosphate O-acyltransferase (n-C14:1) | 1-tetradec-7-enoyl-sn-glycerol 3-phosphate + cis-tetradec-7-enoyl-[acyl-carrier protein] (n-C14:1) → acyl carrier protein + 1,2-ditetradec-7-enoyl-sn-glycerol 3-phosphate | cytosol | 2.3.1.51 | g.27472.CDS.1132 | -
CDP-diacylglycerol synthetase (n-C14:1) | CTP + H+ + 1,2-ditetradec-7-enoyl-sn-glycerol 3-phosphate → CDP-1,2-ditetradec-7-enoylglycerol + Diphosphate | cytosol | 2.7.7.41 | g.27472.CDS.1192 | -
Phosphatidylserine syntase (n-C14:1) | CDP-1,2-ditetradec-7-enoylglycerol + L-serine → CMP + H+ + phosphatidylserine (ditetradec-7-enoyl, n-C14:1) | cytosol | 2.7.8.8 | g.27472.CDS.783 | -
Phosphatidylserine decarboxylase (n-C14:1) | H+ + phosphatidylserine (ditetradec-7-enoyl, n-C14:1) → CO2 + phosphatidylethanolamine (ditetradec-7-enoyl, n-C14:1) | cytosol | 4.1.1.65 | g.27472.CDS.1364 | -
Lysophospholipase L1 (2-acylglycerophosphotidate, n-C14:1) | 1-tetradec-7-enoyl-sn-glycerol 3-phosphate + H2O → Glycerol 3-phosphate + H+ + tetradecenoate (n-C14:1) | cytosol | 3.1.1.5 | g.27472.CDS.2376 | -
glycerol-3-phosphate acyltransferase (C16:0) | Glycerol 3-phosphate + Palmitoyl-ACP (n-C16:0ACP) → 1-hexadecanoyl-sn-glycerol 3-phosphate + acyl carrier protein | cytosol | 2.3.1.15 | g.27472.CDS.1886 and g.27472.CDS.1509 | -
palmitoyl-1-acylglycerol-3-phosphate O-acyltransferase | 1-hexadecanoyl-sn-glycerol 3-phosphate + Palmitoyl-CoA (n-C16:0CoA) → CoA + 1,2-dihexadecanoyl-sn-glycerol 3-phosphate | cytosol | 2.3.1.51 | g.27472.CDS.1132 | -
CDP-diacylglycerol synthetase (n-C16:0) | CTP + H+ + 1,2-dihexadecanoyl-sn-glycerol 3-phosphate → CDP-1,2-dihexadecanoylglycerol + Diphosphate | cytosol | 2.7.7.41 | g.27472.CDS.1192 | -
Phosphatidylserine syntase (n-C16:0) | CDP-1,2-dihexadecanoylglycerol + L-serine → CMP + H+ + phosphatidylserine (dihexadecanoyl, n-C16:0) | cytosol | 2.7.8.8 | g.27472.CDS.783 | -
Phosphatidylserine decarboxylase (n-C16:0) | H+ + phosphatidylserine (dihexadecanoyl, n-C16:0) → CO2 + phosphatidylethanolamine (dihexadecanoyl, n-C16:0) | cytosol | 4.1.1.65 | g.27472.CDS.1364 | -
1-hexadecanoyl-sn-glycerol 3-phosphate O-acyltransferase (n-C16:0) | 1-hexadecanoyl-sn-glycerol 3-phosphate + Palmitoyl-ACP (n-C16:0ACP) → acyl carrier protein + 1,2-dihexadecanoyl-sn-glycerol 3-phosphate | cytosol | 2.3.1.51 | g.27472.CDS.1132 | -
Lysophospholipase L1 (2-acylglycerophosphotidate, n-C16:0) | 1-hexadecanoyl-sn-glycerol 3-phosphate + H2O → Glycerol 3-phosphate + H+ + Hexadecanoate (n-C16:0) | cytosol | 3.1.1.5 | g.27472.CDS.2376 | -
glycerol-3-phosphate acyltransferase (C16:1) | Glycerol 3-phosphate + cis-hexadec-9-enoyl-[acyl-carrier protein] (n-C16:1) → 1-hexadec-9-enoyl-sn-glycerol 3-phosphate + acyl carrier protein | cytosol | 2.3.1.15 | g.27472.CDS.1886 and g.27472.CDS.1509 | -
1-hexadec-7-enoyl-sn-glycerol 3-phosphate O-acyltransferase (n-C16:1) | 1-hexadec-9-enoyl-sn-glycerol 3-phosphate + cis-hexadec-9-enoyl-[acyl-carrier protein] (n-C16:1) → acyl carrier protein + 1,2-dihexadec-9-enoyl-sn-glycerol 3-phosphate | cytosol | 2.3.1.51 | g.27472.CDS.1132 | -
CDP-diacylglycerol synthetase (n-C16:1) | CTP + H+ + 1,2-dihexadec-9-enoyl-sn-glycerol 3-phosphate → CDP-1,2-dihexadec-9-enoylglycerol + Diphosphate | cytosol | 2.7.7.41 | g.27472.CDS.1192 | -
Phosphatidylserine syntase (n-C16:1) | CDP-1,2-dihexadec-9-enoylglycerol + L-serine → CMP + H+ + phosphatidylserine (dihexadec-9-enoyl, n-C16:1) | cytosol | 2.7.8.8 | g.27472.CDS.783 | -
Phosphatidylserine decarboxylase (n-C16:1) | H+ + phosphatidylserine (dihexadec-9-enoyl, n-C16:1) → CO2 + phosphatidylethanolamine (dihexadec-9enoyl, n-C16:1) | cytosol | 4.1.1.65 | g.27472.CDS.1364 | -
Lysophospholipase L1 (2-acylglycerophosphotidate, n-C16:1) | 1-hexadec-9-enoyl-sn-glycerol 3-phosphate + H2O → Glycerol 3-phosphate + H+ + Hexadecenoate (n-C16:1) | cytosol | 3.1.1.5 | g.27472.CDS.2376 | -
glycerol-3-phosphate acyltransferase (C18:0) | Glycerol 3-phosphate + Octadecanoyl-ACP (n-C18:0ACP) → 1-octadecanoyl-sn-glycerol 3-phosphate + acyl carrier protein | cytosol | 2.3.1.15 | g.27472.CDS.1886 and g.27472.CDS.1509 | -
1-octadecanoyl-sn-glycerol 3-phosphate O-acyltransferase (n-C18:0) | 1-octadecanoyl-sn-glycerol 3-phosphate + Octadecanoyl-ACP (n-C18:0ACP) → acyl carrier protein + 1,2-dioctadecanoyl-sn-glycerol 3-phosphate | cytosol | 2.3.1.51 | g.27472.CDS.1132 | -
Lysophospholipase L1 (2-acylglycerophosphotidate, n-C18:0) | 1-octadecanoyl-sn-glycerol 3-phosphate + H2O → Glycerol 3-phosphate + H+ + octadecanoate (n-C18:0) | cytosol | 3.1.1.5 | g.27472.CDS.2376 | -
glycerol-3-phosphate acyltransferase (C18:1) | Glycerol 3-phosphate + cis-octadec-11-enoyl-[acyl-carrier protein] (n-C18:1) → 1-octadec-11-enoyl-sn-glycerol 3-phosphate + acyl carrier protein | cytosol | 2.3.1.15 | g.27472.CDS.1509 and g.27472.CDS.1886 | -
1-octadec-7-enoyl-sn-glycerol 3-phosphate O-acyltransferase (n-C18:1) | 1-octadec-11-enoyl-sn-glycerol 3-phosphate + cis-octadec-11-enoyl-[acyl-carrier protein] (n-C18:1) → acyl carrier protein + 1,2-dioctadec-11-enoyl-sn-glycerol 3-phosphate | cytosol | 2.3.1.51 | g.27472.CDS.1132 | -
CDP-diacylglycerol synthetase (n-C18:1) | CTP + H+ + 1,2-dioctadec-11-enoyl-sn-glycerol 3-phosphate → CDP-1,2-dioctadec-11-enoylglycerol + Diphosphate | cytosol | 2.7.7.41 | g.27472.CDS.1192 | -
Phosphatidylserine syntase (n-C18:1) | CDP-1,2-dioctadec-11-enoylglycerol + L-serine → CMP + H+ + phosphatidylserine (dioctadec-11-enoyl, n-C18:1) | cytosol | 2.7.8.8 | g.27472.CDS.783 | -
Phosphatidylserine decarboxylase (n-C18:1) | H+ + phosphatidylserine (dioctadec-11-enoyl, n-C18:1) → CO2 + phosphatidylethanolamine (dioctadec-11-enoyl, n-C18:1) | cytosol | 4.1.1.65 | g.27472.CDS.1364 | -
Lysophospholipase L1 (2-acylglycerophosphotidate, n-C18:1) | 1-octadec-11-enoyl-sn-glycerol 3-phosphate + H2O → Glycerol 3-phosphate + H+ + octadecenoate (n-C18:1) | cytosol | 3.1.1.5 | g.27472.CDS.2376 | -
anteisopentadecanoyl-glycerol-3-phosphate O-acyltransferase | fa4coa,Anteiso-C15:0 CoA Anteisopentadecanoyl-CoA + Glycerol 3-phosphate + H+ → 1-anteisopentadecanoyl-sn-glycerol 3-phosphate (12-methyl-tetradecanoyl, anteiso-C15) + CoA | cytosol | 2.3.1.15 | g.27472.CDS.1886 and g.27472.CDS.1509 | -
anteisopentadecanoyl-1-acylglycerol-3-phosphate O-acyltransferase | 1-anteisopentadecanoyl-sn-glycerol 3-phosphate (12-methyl-tetradecanoyl, anteiso-C15) + fa4coa,Anteiso-C15:0 CoA Anteisopentadecanoyl-CoA → CoA + H+ + 1,2-dianteisopentadecanoyl-sn-glycerol 3-phosphate (12-methyl-tetradecanoyl, anteiso-C15) | cytosol | 2.3.1.51 | g.27472.CDS.1132 | -
anteisopentadecanoyl-phosphatidate cytidylyltransferase | CTP + H+ + 1,2-dianteisopentadecanoyl-sn-glycerol 3-phosphate (12-methyl-tetradecanoyl, anteiso-C15) → CDP-1,2-dianteisopentadecanoylglycerol (12-methyl-tetradecanoyl, anteiso-C15) + Diphosphate | cytosol | 2.7.7.41 | g.27472.CDS.1192 | -
anteisopentadecanoyl-CDPdiacylglycerol-serine O-phosphatidyltransferase | CDP-1,2-dianteisopentadecanoylglycerol (12-methyl-tetradecanoyl, anteiso-C15) + L-serine → CMP + H+ + Phosphatidylserine (12-methyl-tetradecanoyl, anteiso-C15) | cytosol | 2.7.8.8 | g.27472.CDS.783 | -
anteisopentadecanoyl-phosphatidylserine decarboxylase | H+ + Phosphatidylserine (12-methyl-tetradecanoyl, anteiso-C15) → CO2 + Phosphatidylethanolamine (12-methyl-tetradecanoyl, anteiso-C15) | cytosol | 4.1.1.65 | g.27472.CDS.1364 | -
anteisoheptadecanoyl-glycerol-3-phosphate O-acyltransferase | fa12coa,Anteiso-C17:0 CoA Anteisoheptadecanoyl-CoA + Glycerol 3-phosphate → 1-anteisoheptadecanoyl-sn-glycerol 3-phosphate (14-methyl-hexadecanoyl, anteiso-C17) + CoA | cytosol | 2.3.1.15 | g.27472.CDS.1509 and g.27472.CDS.1886 | -
anteisoheptadecanoyl-1-acylglycerol-3-phosphate O-acyltransferase | 1-anteisoheptadecanoyl-sn-glycerol 3-phosphate (14-methyl-hexadecanoyl, anteiso-C17) + fa12coa,Anteiso-C17:0 CoA Anteisoheptadecanoyl-CoA → CoA + 1,2-dianteisoheptadecanoyl-sn-glycerol 3-phosphate (14-methyl-hexadecanoyl, anteiso-C17) | cytosol | 2.3.1.51 | g.27472.CDS.1132 | -
anteisoheptadecanoyl-phosphatidate cytidylyltransferase | CTP + H+ + 1,2-dianteisoheptadecanoyl-sn-glycerol 3-phosphate (14-methyl-hexadecanoyl, anteiso-C17) → CDP-1,2-dianteisoheptadecanoylglycerol (14-methyl-hexadecanoyl, anteiso-C17) + Diphosphate | cytosol | 2.7.7.41 | g.27472.CDS.1192 | -
anteisoheptadecanoyl-CDPdiacylglycerolsn-glycerol-3-phosphate 3-phosphatidyltransferase | CDP-1,2-dianteisoheptadecanoylglycerol (14-methyl-hexadecanoyl, anteiso-C17) + Glycerol 3-phosphate → CMP + H+ + Phosphatidylglycerophosphate (14-methyl-hexadecanoyl, anteiso-C17) | cytosol | 2.7.8.5 | - | -
anteisoheptadecanoyl-Phosphatidylglycerophosphate phosphohydrolase | H2O + Phosphatidylglycerophosphate (14-methyl-hexadecanoyl, anteiso-C17) → Phosphatidylglycerol (14-methyl-hexadecanoyl, anteiso-C17) + phosphate | cytosol | 3.1.3.27 | - | -
anteisoheptadecanoyl-CDPdiacylglycerol-serine O-phosphatidyltransferase | CDP-1,2-dianteisoheptadecanoylglycerol (14-methyl-hexadecanoyl, anteiso-C17) + L-serine → CMP + H+ + Phosphatidylserine (14-methyl-hexadecanoyl, anteiso-C17) | cytosol | 2.7.8.8 | g.27472.CDS.783 | -
anteisoheptadecanoyl-phosphatidylserine decarboxylase | H+ + Phosphatidylserine (14-methyl-hexadecanoyl, anteiso-C17) → CO2 + Phosphatidylethanolamine (14-methyl-hexadecanoyl, anteiso-C17) | cytosol | 4.1.1.65 | g.27472.CDS.1364 | -
isotetradecanoyl-glycerol-3-phosphate O-acyltransferase | Glycerol 3-phosphate + H+ + fa1coa,Iso-C14:0 CoA Isotetradecanoyl-CoA → 1-isotetradecanoyl-sn-glycerol 3-phosphate (12-methyl-tridecanoyl, iso-C14) + CoA | cytosol | 2.3.1.15 | g.27472.CDS.1886 and g.27472.CDS.1509 | -
isotetradecanoyl-1-acylglycerol-3-phosphate O-acyltransferase | 1-isotetradecanoyl-sn-glycerol 3-phosphate (12-methyl-tridecanoyl, iso-C14) + fa1coa,Iso-C14:0 CoA Isotetradecanoyl-CoA → CoA + H+ + 1,2-diisotetradecanoyl-sn-glycerol 3-phosphate (12-methyl-tridecanoyl, iso-C14) | cytosol | 2.3.1.51 | g.27472.CDS.1132 | -
isotetradecanoyl-phosphatidate cytidylyltransferase | CTP + H+ + 1,2-diisotetradecanoyl-sn-glycerol 3-phosphate (12-methyl-tridecanoyl, iso-C14) → CDP-1,2-diisotetradecanoylglycerol (12-methyl-tridecanoyl, iso-C14) + Diphosphate | cytosol | 2.7.7.41 | g.27472.CDS.1192 | -
isotetradecanoyl-CDPdiacylglycerol-serine O-phosphatidyltransferase | CDP-1,2-diisotetradecanoylglycerol (12-methyl-tridecanoyl, iso-C14) + L-serine → CMP + H+ + Phosphatidylserine (12-methyl-tridecanoyl, iso-C14) | cytosol | 2.7.8.8 | g.27472.CDS.783 | -
isotetradecanoyl-phosphatidylserine decarboxylase | H+ + Phosphatidylserine (12-methyl-tridecanoyl, iso-C14) → CO2 + Phosphatidylethanolamine (12-methyl-tridecanoyl, iso-C14) | cytosol | 4.1.1.65 | g.27472.CDS.1364 | -
isopentadecanoyl-glycerol-3-phosphate O-acyltransferase | Glycerol 3-phosphate + H+ + fa3coa,Iso-C15:0 CoA Isopentadecanoyl-CoA → 1-isopentadecanoyl-sn-glycerol 3-phosphate (13-methyl-tetradecanoyl, iso-C15) + CoA | cytosol | 2.3.1.15 | g.27472.CDS.1509 and g.27472.CDS.1886 | -
isopentadecanoyl-1-acylglycerol-3-phosphate O-acyltransferase | 1-isopentadecanoyl-sn-glycerol 3-phosphate (13-methyl-tetradecanoyl, iso-C15) + fa3coa,Iso-C15:0 CoA Isopentadecanoyl-CoA → CoA + H+ + 1,2-diisopentadecanoyl-sn-glycerol 3-phosphate (13-methyl-tetradecanoyl, iso-C15) | cytosol | 2.3.1.51 | g.27472.CDS.1132 | -
isopentadecanoyl-phosphatidate cytidylyltransferase | CTP + H+ + 1,2-diisopentadecanoyl-sn-glycerol 3-phosphate (13-methyl-tetradecanoyl, iso-C15) → CDP-1,2-diisopentadecanoylglycerol (13-methyl-tetradecanoyl, iso-C15) + Diphosphate | cytosol | 2.7.7.41 | g.27472.CDS.1192 | -
isopentadecanoyl-CDPdiacylglycerol-serine O-phosphatidyltransferase | CDP-1,2-diisopentadecanoylglycerol (13-methyl-tetradecanoyl, iso-C15) + L-serine → CMP + H+ + Phosphatidylserine (13-methyl-tetradecanoyl, iso-C15) | cytosol | 2.7.8.8 | g.27472.CDS.783 | -
isopentadecanoyl-phosphatidylserine decarboxylase | H+ + Phosphatidylserine (13-methyl-tetradecanoyl, iso-C15) → CO2 + Phosphatidylethanolamine (13-methyl-tetradecanoyl, iso-C15) | cytosol | 4.1.1.65 | g.27472.CDS.1364 | -
isohexadecanoyl-glycerol-3-phosphate O-acyltransferase | Glycerol 3-phosphate + H+ + fa6coa,Iso-C16:0 CoA Isohexadecanoyl-CoA → 1-isohexadecanoyl-sn-glycerol 3-phosphate (14-methyl-pentadecanoyl, iso-C16) + CoA | cytosol | 2.3.1.15 | g.27472.CDS.1509 and g.27472.CDS.1886 | -
isohexadecanoyl-1-acylglycerol-3-phosphate O-acyltransferase | 1-isohexadecanoyl-sn-glycerol 3-phosphate (14-methyl-pentadecanoyl, iso-C16) + fa6coa,Iso-C16:0 CoA Isohexadecanoyl-CoA → CoA + H+ + 1,2-diisohexadecanoyl-sn-glycerol 3-phosphate (14-methyl-pentadecanoyl, iso-C16) | cytosol | 2.3.1.51 | g.27472.CDS.1132 | -
isohexadecanoyl-phosphatidate cytidylyltransferase | CTP + H+ + 1,2-diisohexadecanoyl-sn-glycerol 3-phosphate (14-methyl-pentadecanoyl, iso-C16) → CDP-1,2-diisohexadecanoylglycerol (14-methyl-pentadecanoyl, iso-C16) + Diphosphate | cytosol | 2.7.7.41 | g.27472.CDS.1192 | -
isohexadecanoyl-CDPdiacylglycerol-serine O-phosphatidyltransferase | CDP-1,2-diisohexadecanoylglycerol (14-methyl-pentadecanoyl, iso-C16) + L-serine → CMP + H+ + Phosphatidylserine (14-methyl-pentadecanoyl, iso-C16) | cytosol | 2.7.8.8 | g.27472.CDS.783 | -
isohexadecanoyl-phosphatidylserine decarboxylase | H+ + Phosphatidylserine (14-methyl-pentadecanoyl, iso-C16) → CO2 + Phosphatidylethanolamine (14-methyl-pentadecanoyl, iso-C16) | cytosol | 4.1.1.65 | g.27472.CDS.1364 | -
isoheptadecanoyl-glycerol-3-phosphate O-acyltransferase | Glycerol 3-phosphate + fa11coa, Iso-C17:0 CoA Isoheptadecanoyl-CoA → 1-isoheptadecanoyl-sn-glycerol 3-phosphate (15-methyl-hexadecanoyl, iso-C17) + CoA | cytosol | 2.3.1.15 | g.27472.CDS.1509 and g.27472.CDS.1886 | -
isoheptadecanoyl-1-acylglycerol-3-phosphate O-acyltransferase | 1-isoheptadecanoyl-sn-glycerol 3-phosphate (15-methyl-hexadecanoyl, iso-C17) + fa11coa, Iso-C17:0 CoA Isoheptadecanoyl-CoA → CoA + 1,2-diisoheptadecanoyl-sn-glycerol 3-phosphate (15-methyl-hexadecanoyl, iso-C17) | cytosol | 2.3.1.51 | g.27472.CDS.1132 | -
isoheptadecanoyl-phosphatidate cytidylyltransferase | CTP + H+ + 1,2-diisoheptadecanoyl-sn-glycerol 3-phosphate (15-methyl-hexadecanoyl, iso-C17) → CDP-1,2-diisoheptadecanoylglycerol (15-methyl-hexadecanoyl, iso-C17) + Diphosphate | cytosol | 2.7.7.41 | g.27472.CDS.1192 | -
isoheptadecanoyl-CDPdiacylglycerolsn-glycerol-3-phosphate 3-phosphatidyltransferase | CDP-1,2-diisoheptadecanoylglycerol (15-methyl-hexadecanoyl, iso-C17) + Glycerol 3-phosphate → CMP + H+ + Phosphatidylglycerophosphate (15-methyl-hexadecanoyl, iso-C17) | cytosol | 2.7.8.5 | - | -
isoheptadecanoyl-Phosphatidylglycerophosphate phosphohydrolase | H2O + Phosphatidylglycerophosphate (15-methyl-hexadecanoyl, iso-C17) → Phosphatidylglycerol (15-methyl-hexadecanoyl, iso-C17) + phosphate | cytosol | 3.1.3.27 | - | -
isoheptadecanoyl-CDPdiacylglycerol-serine O-phosphatidyltransferase | CDP-1,2-diisoheptadecanoylglycerol (15-methyl-hexadecanoyl, iso-C17) + L-serine → CMP + H+ + Phosphatidylserine (15-methyl-hexadecanoyl, iso-C17) | cytosol | 2.7.8.8 | g.27472.CDS.783 | -
isoheptadecanoyl-phosphatidylserine decarboxylase | H+ + Phosphatidylserine (15-methyl-hexadecanoyl, iso-C17) → CO2 + Phosphatidylethanolamine (15-methyl-hexadecanoyl, iso-C17) | cytosol | 4.1.1.65 | g.27472.CDS.1364 | -
Glycerol-3-Phosphate Dehydrogenase (NAD) | Glycerol 3-phosphate + NAD+ ⇌ Dihydroxyacetone phosphate + H+ + NADH | cytosol | 1.1.1.94 | g.27472.CDS.1069 or g.27472.CDS.1069 | -
Alkaline Phosphatase | Dihydroxyacetone phosphate + H2O → glycerone + phosphate | cytosol | 3.1.3.1 | g.27472.CDS.1670 or g.27472.CDS.1738 or g.27472.CDS.1199 | -
glycerol-3-phosphate dehydrogenase (NADP) | Glycerol 3-phosphate + NADP+ → Dihydroxyacetone phosphate + H+ + NADPH | cytosol | 1.1.1.94 | g.27472.CDS.1069 or g.27472.CDS.1069 | -
glycerol 3 phosphate dehydrogenase FAD irreversible | FAD + Glycerol 3-phosphate → Dihydroxyacetone phosphate + FADH2 | cytosol | - | g.27472.CDS.1950 | -
Phosphatidylserine syntase (n-C18:0) | CDP-1,2-dioctadecanoylglycerol + L-serine → CMP + H+ + phosphatidylserine (dioctadecanoyl, n-C18:0) | cytosol | 2.7.8.8 | g.27472.CDS.783 | -
Phosphatidylserine decarboxylase (n-C18:0) | H+ + phosphatidylserine (dioctadecanoyl, n-C18:0) → CO2 + phosphatidylethanolamine (dioctadecanoyl, n-C18:0) | cytosol | 4.1.1.65 | g.27472.CDS.1364 | -
6-carboxyhexanoate-CoA ligase | ATP + CoA + Pimelate → AMP + Pimeloyl-CoA + Diphosphate | cytosol | 6.2.1.14 | - | -
Glycerophosphodiester Phosphodiesterase (Glycerophosphocholine) | sn-Glycero-3-phosphocholine + H2O → Choline + Glycerol 3-phosphate + H+ | cytosol | 3.1.4.2, 3.1.4.46 | g.27472.CDS.1166 | -
Lysophospholipase L1 (2-acylglycerophosphoethanolamine, n-C12:0) | 1-Acyl-sn-glycero-3-phosphoethanolamine (n-C12:0) + H2O → laurate + sn-Glycero-3-phosphoethanolamine + H+ | cytosol | 3.1.1.5 | g.27472.CDS.2376 | -
Glycerophosphodiester phosphodiesterase (Glycerophosphoethanolamine) | sn-Glycero-3-phosphoethanolamine + H2O → Ethanolamine + Glycerol 3-phosphate + H+ | cytosol | 3.1.4.46 | g.27472.CDS.1166 | -
Lysophospholipase L1 (2-acylglycerophosphoethanolamine, n-C14:0) | 1-Acyl-sn-glycero-3-phosphoethanolamine (n-C14:0) + H2O → sn-Glycero-3-phosphoethanolamine + H+ + tetradecanoate (n-C14:0) | cytosol | 3.1.1.5 | g.27472.CDS.2376 | -
Lysophospholipase L1 (2-acylglycerophosphoethanolamine, n-C14:1) | 1-Acyl-sn-glycero-3-phosphoethanolamine (n-C14:1) + H2O → sn-Glycero-3-phosphoethanolamine + H+ + tetradecenoate (n-C14:1) | cytosol | 3.1.1.5 | g.27472.CDS.2376 | -
Lysophospholipase L1 (2-acylglycerophosphoethanolamine, n-C16:0) | 1-Acyl-sn-glycero-3-phosphoethanolamine (n-C16:0) + H2O → sn-Glycero-3-phosphoethanolamine + H+ + Hexadecanoate (n-C16:0) | cytosol | 3.1.1.5 | g.27472.CDS.2376 | -
Lysophospholipase L1 (2-acylglycerophosphoethanolamine, n-C16:1) | 1-Acyl-sn-glycero-3-phosphoethanolamine (n-C16:1) + H2O → sn-Glycero-3-phosphoethanolamine + H+ + Hexadecenoate (n-C16:1) | cytosol | 3.1.1.5 | g.27472.CDS.2376 | -
Lysophospholipase L1 (2-acylglycerophosphoethanolamine, n-C18:0) | 1-Acyl-sn-glycero-3-phosphoethanolamine (n-C18:0) + H2O → sn-Glycero-3-phosphoethanolamine + H+ + octadecanoate (n-C18:0) | cytosol | 3.1.1.5 | g.27472.CDS.2376 | -
Lysophospholipase L1 (2-acylglycerophosphoethanolamine, n-C18:1) | 1-Acyl-sn-glycero-3-phosphoethanolamine (n-C18:1) + H2O → sn-Glycero-3-phosphoethanolamine + H+ + octadecenoate (n-C18:1) | cytosol | 3.1.1.5 | g.27472.CDS.2376 | -
Lysophospholipase L1 (2-acylglycerophosphoglycerol, n-C12:0) | 1-Acyl-sn-glycero-3-phosphoglycerol (n-C12:0) + H2O → laurate + Glycerophosphoglycerol + H+ | cytosol | 3.1.1.5 | g.27472.CDS.2376 | -
Glycerophosphodiester phosphodiesterase (Glycerophosphoglycerol) | Glycerophosphoglycerol + H2O → Glycerol 3-phosphate + Glycerol + H+ | cytosol | 3.1.4.46 | g.27472.CDS.1166 | -
Lysophospholipase L1 (2-acylglycerophosphoglycerol, n-C14:0) | 1-Acyl-sn-glycero-3-phosphoglycerol (n-C14:0) + H2O → Glycerophosphoglycerol + H+ + tetradecanoate (n-C14:0) | cytosol | 3.1.1.5 | g.27472.CDS.2376 | -
Lysophospholipase L1 (2-acylglycerophosphoglycerol, n-C14:1) | 1-Acyl-sn-glycero-3-phosphoglycerol (n-C14:1) + H2O → Glycerophosphoglycerol + H+ + tetradecenoate (n-C14:1) | cytosol | 3.1.1.5 | g.27472.CDS.2376 | -
Lysophospholipase L1 (2-acylglycerophosphoglycerol, n-C16:0) | 1-Acyl-sn-glycero-3-phosphoglycerol (n-C16:0) + H2O → Glycerophosphoglycerol + H+ + Hexadecanoate (n-C16:0) | cytosol | 3.1.1.5 | g.27472.CDS.2376 | -
Lysophospholipase L1 (2-acylglycerophosphoglycerol, n-C16:1) | 1-Acyl-sn-glycero-3-phosphoglycerol (n-C16:1) + H2O → Glycerophosphoglycerol + H+ + Hexadecenoate (n-C16:1) | cytosol | 3.1.1.5 | g.27472.CDS.2376 | -
Lysophospholipase L1 (2-acylglycerophosphoglycerol, n-C18:0) | 1-Acyl-sn-glycero-3-phosphoglycerol (n-C18:0) + H2O → Glycerophosphoglycerol + H+ + octadecanoate (n-C18:0) | cytosol | 3.1.1.5 | g.27472.CDS.2376 | -
Lysophospholipase L1 (2-acylglycerophosphoglycerol, n-C18:1) | 1-Acyl-sn-glycero-3-phosphoglycerol (n-C18:1) + H2O → Glycerophosphoglycerol + H+ + octadecenoate (n-C18:1) | cytosol | 3.1.1.5 | g.27472.CDS.2376 | -
Lysophospholipase L2 (2-acylglycerophosphotidate, n-C12:0) | 2-dodecanoyl-sn-glycerol 3-phosphate + H2O → laurate + Glycerol 3-phosphate + 2 H+ | cytosol | 3.1.1.5 | g.27472.CDS.2376 | -
Lysophospholipase L2 (2-acylglycerophosphotidate, n-C14:0) | 2-tetradecanoyl-sn-glycerol 3-phosphate + H2O → Glycerol 3-phosphate + 2 H+ + tetradecanoate (n-C14:0) | cytosol | 3.1.1.5 | g.27472.CDS.2376 | -
Lysophospholipase L2 (2-acylglycerophosphotidate, n-C14:1) | 2-tetradec-7-enoyl-sn-glycerol 3-phosphate + H2O → Glycerol 3-phosphate + 2 H+ + tetradecenoate (n-C14:1) | cytosol | 3.1.1.5 | g.27472.CDS.2376 | -
Lysophospholipase L2 (2-acylglycerophosphotidate, n-C16:0) | 2-hexadecanoyl-sn-glycerol 3-phosphate + H2O → Glycerol 3-phosphate + 2 H+ + Hexadecanoate (n-C16:0) | cytosol | 3.1.1.5 | g.27472.CDS.2376 | -
Lysophospholipase L2 (2-acylglycerophosphotidate, n-C16:1) | 2-hexadec-9-enoyl-sn-glycerol 3-phosphate + H2O → Glycerol 3-phosphate + 2 H+ + Hexadecenoate (n-C16:1) | cytosol | 3.1.1.5 | g.27472.CDS.2376 | -
Lysophospholipase L2 (2-acylglycerophosphotidate, n-C18:0) | 2-octadecanoyl-sn-glycerol 3-phosphate + H2O → Glycerol 3-phosphate + 2 H+ + octadecanoate (n-C18:0) | cytosol | 3.1.1.5 | g.27472.CDS.2376 | -
Lysophospholipase L2 (2-acylglycerophosphotidate, n-C18:1) | 2-octadec-11-enoyl-sn-glycerol 3-phosphate + H2O → Glycerol 3-phosphate + 2 H+ + octadecenoate (n-C18:1) | cytosol | 3.1.1.5 | g.27472.CDS.2376 | -
Lysophospholipase L2 (2-acylglycerophosphoethanolamine, n-C12:0) | 2-Acyl-sn-glycero-3-phosphoethanolamine (n-C12:0) + H2O → laurate + sn-Glycero-3-phosphoethanolamine + H+ | cytosol | 3.1.1.5 | g.27472.CDS.2376 | -
Lysophospholipase L2 (2-acylglycerophosphoethanolamine, n-C14:0) | 2-Acyl-sn-glycero-3-phosphoethanolamine (n-C14:0) + H2O → sn-Glycero-3-phosphoethanolamine + H+ + tetradecanoate (n-C14:0) | cytosol | 3.1.1.5 | g.27472.CDS.2376 | -
Lysophospholipase L2 (2-acylglycerophosphoethanolamine, n-C14:1) | 2-Acyl-sn-glycero-3-phosphoethanolamine (n-C14:1) + H2O → sn-Glycero-3-phosphoethanolamine + H+ + tetradecenoate (n-C14:1) | cytosol | 3.1.1.5 | g.27472.CDS.2376 | -
Lysophospholipase L2 (2-acylglycerophosphoethanolamine, n-C16:0) | 2-Acyl-sn-glycero-3-phosphoethanolamine (n-C16:0) + H2O → sn-Glycero-3-phosphoethanolamine + H+ + Hexadecanoate (n-C16:0) | cytosol | 3.1.1.5 | g.27472.CDS.2376 | -
Lysophospholipase L2 (2-acylglycerophosphoethanolamine, n-C16:1) | 2-Acyl-sn-glycero-3-phosphoethanolamine (n-C16:1) + H2O → sn-Glycero-3-phosphoethanolamine + H+ + Hexadecenoate (n-C16:1) | cytosol | 3.1.1.5 | g.27472.CDS.2376 | -
Lysophospholipase L2 (2-acylglycerophosphoethanolamine, n-C18:0) | 2-Acyl-sn-glycero-3-phosphoethanolamine (n-C18:0) + H2O → sn-Glycero-3-phosphoethanolamine + H+ + octadecanoate (n-C18:0) | cytosol | 3.1.1.5 | g.27472.CDS.2376 | -
Lysophospholipase L2 (2-acylglycerophosphoethanolamine, n-C18:1) | 2-Acyl-sn-glycero-3-phosphoethanolamine (n-C18:1) + H2O → sn-Glycero-3-phosphoethanolamine + H+ + octadecenoate (n-C18:1) | cytosol | 3.1.1.5 | g.27472.CDS.2376 | -
Lysophospholipase L2 (2-acylglycerophosphoglycerol, n-C12:0) | 2-Acyl-sn-glycero-3-phosphoglycerol (n-C12:0) + H2O → laurate + Glycerophosphoglycerol + H+ | cytosol | 3.1.1.5 | g.27472.CDS.2376 | -
Lysophospholipase L2 (2-acylglycerophosphoglycerol, n-C14:0) | 2-Acyl-sn-glycero-3-phosphoglycerol (n-C14:0) + H2O → Glycerophosphoglycerol + H+ + tetradecanoate (n-C14:0) | cytosol | 3.1.1.5 | g.27472.CDS.2376 | -
Lysophospholipase L2 (2-acylglycerophosphoglycerol, n-C14:1) | 2-Acyl-sn-glycero-3-phosphoglycerol (n-C14:1) + H2O → Glycerophosphoglycerol + H+ + tetradecenoate (n-C14:1) | cytosol | 3.1.1.5 | g.27472.CDS.2376 | -
Lysophospholipase L2 (2-acylglycerophosphoglycerol, n-C16:0) | 2-Acyl-sn-glycero-3-phosphoglycerol (n-C16:0) + H2O → Glycerophosphoglycerol + H+ + Hexadecanoate (n-C16:0) | cytosol | 3.1.1.5 | g.27472.CDS.2376 | -
Lysophospholipase L2 (2-acylglycerophosphoglycerol, n-C16:1) | 2-Acyl-sn-glycero-3-phosphoglycerol (n-C16:1) + H2O → Glycerophosphoglycerol + H+ + Hexadecenoate (n-C16:1) | cytosol | 3.1.1.5 | g.27472.CDS.2376 | -
Lysophospholipase L2 (2-acylglycerophosphoglycerol, n-C18:0) | 2-Acyl-sn-glycero-3-phosphoglycerol (n-C18:0) + H2O → Glycerophosphoglycerol + H+ + octadecanoate (n-C18:0) | cytosol | 3.1.1.5 | g.27472.CDS.2376 | -
Lysophospholipase L2 (2-acylglycerophosphoglycerol, n-C18:1) | 2-Acyl-sn-glycero-3-phosphoglycerol (n-C18:1) + H2O → Glycerophosphoglycerol + H+ + octadecenoate (n-C18:1) | cytosol | 3.1.1.5 | g.27472.CDS.2376 | -
Phosphoethanolamine Cytidyltransferase | CTP + O-phosphonatoethanaminium(1-) + H+ → CDP-ethanolamine(1-) + Diphosphate | cytosol | 2.7.7.14 | g.27472.CDS.1983 | -

Genes: g.27472.CDS.1203, g.27472.CDS.1132, g.27472.CDS.1670, g.27472.CDS.1738, g.27472.CDS.1199, g.27472.CDS.1926, g.27472.CDS.1192, g.27472.CDS.1509, g.27472.CDS.1886, g.27472.CDS.1069, g.27472.CDS.1950, g.27472.CDS.1166, g.27472.CDS.2376, g.27472.CDS.1983, g.27472.CDS.1364, g.27472.CDS.783